Protein homeostasis > ubiquitin-proteasome system > 26S proteasome > 20S core particle > beta-type components > component beta type-3
Arabidopsis thaliana, MapMan bin assignment (MapMan store resource 532)

Identifier: 19.2.5.1.2.3
Parent bin: Protein homeostasis > ubiquitin-proteasome system > 26S proteasome > 20S core particle > beta-type components

Genes assigned to this bin (2):
- PBC2 (20S proteasome beta subunit C2)
- PBC1 (proteasome beta subunit C1)
